Organism: Rubrivivax gelatinosus IL144, genome GCF_000284255.1 (Betaproteobacteria); 10 of 11 orthologous groups of one pathway present.

- PrsA, Phosphoribosylpyrophosphate synthetase (COG0462; EC 2.7.6.1): RGE_RS04270 (WP_014427084.1, 320 aa), RGE_RS20450 (WP_014430381.1, 289 aa)
- HisG, ATP phosphoribosyltransferase (COG0040; EC 2.4.2.17): RGE_RS04205 (WP_009858299.1, 213 aa)
- HisI2, Phosphoribosyl-ATP pyrophosphohydrolase (COG0140; EC 3.6.1.31): RGE_RS05075 (WP_014427249.1, 124 aa)
- HisI1, Phosphoribosyl-AMP cyclohydrolase (COG0139; EC 3.5.4.19): RGE_RS05070 (WP_014427248.1, 129 aa)
- HisA, Phosphoribosylformimino-5-aminoimidazole carboxamide ribonucleotide (ProFAR) isomerase (COG0106; EC 5.3.1.16): RGE_RS04230 (WP_014427076.1, 248 aa)
- HisF, Imidazole glycerol-phosphate, synthase subunit (COG0107; EC 4.3.2.10): RGE_RS04235 (WP_014427077.1, 259 aa)
- HisH, Imidazole glycerol-phosphate synthase, glutamine amidotransferase subunit (COG0118; EC 4.3.2.10): RGE_RS04225 (WP_014427075.1, 213 aa)
- HisB2, Imidazole glycerol-phosphate dehydratase (COG0131; EC 4.2.1.19): RGE_RS04220 (WP_014427074.1, 201 aa)
- HisB1/GmhB, Histidinol phosphatase, HAD superfamily (COG0241; EC 3.1.3.15): RGE_RS06745 (WP_014427585.1, 193 aa), RGE_RS12110 (WP_014428691.1, 195 aa), RGE_RS21285 (WP_014430549.1, 202 aa)
- HisD, Histidinol dehydrogenase (COG0141; EC 1.1.1.23): RGE_RS04210 (WP_014427072.1, 439 aa)
Not found in this genome: HIS2 (COG1387)

Pathway or system: Histidine biosynthesis.
